UDP-N-acetyl-alpha-D-glucosamine biosynthesis in Trichoderma simmonsii

Class: Nucleotide-sugar biosynthesis. Proteins placed by automatic annotation (unreviewed entries).

Sub-pathway: N-acetyl-alpha-D-glucosamine 1-phosphate from alpha-D-glucosamine 6-phosphate (route I)
Step 1 of 2: glucosamine-phosphate N-acetyltransferase (EC 2.3.1.4). Genes: H0G86_000488 (A0A8G0KZP2), H0G86_004113 (A0A8G0L6X7)
  D-glucosamine 6-phosphate + acetyl-CoA = N-acetyl-D-glucosamine 6-phosphate + CoA + H(+) [RHEA:10292]
Step 2 of 2: phosphoacetylglucosamine mutase (EC 5.4.2.3). Genes: H0G86_001610 (A0A8G0L1X5)
  N-acetyl-alpha-D-glucosamine 1-phosphate = N-acetyl-D-glucosamine 6-phosphate [RHEA:23804]

Sub-pathway: alpha-D-glucosamine 6-phosphate from D-fructose 6-phosphate
Step 1 of 1: glutamine--fructose-6-phosphate transaminase (isomerizing) (EC 2.6.1.16). Genes: H0G86_001726 (A0A8G0L575)
  D-fructose 6-phosphate + L-glutamine = D-glucosamine 6-phosphate + L-glutamate [RHEA:13237]

Not placed at a step:
Other members. Genes: H0G86_005588 (A0A8G0L9U6), H0G86_010096 (A0A8G0LN64)
